Organism: Brassica rapa
Source: MapMan bin assignment (PLAZA 5.0)

Component SCD1 (1):
BraA06t23606Z

Component SCD2 (3):
BraA10t44557Z, BraA01t01587Z, BraA05t22995Z

MapMan bin: Vesicle trafficking > exocytic trafficking > exocytosis regulation > Exocyst-associated SCD complex
Identifier: 22.5.2.1
Parent bin: Vesicle trafficking > exocytic trafficking > exocytosis regulation
Child terms with annotated genes: Vesicle trafficking > exocytic trafficking > exocytosis regulation > Exocyst-associated SCD complex > component SCD1 (1); Vesicle trafficking > exocytic trafficking > exocytosis regulation > Exocyst-associated SCD complex > component SCD2 (3)
